# Oocyte meiosis - Dryobates pubescens (Downy woodpecker)
KEGG pathway dpub04114
Organism: Dryobates pubescens (Downy woodpecker) (Eukaryotes > Animals > Birds > other Telluraves)
The steps and any description are KEGG's general ones. This genome's genes are matched to them by orthology.
Class: Cellular Processes > Cell growth and death

During meiosis, a single round of DNA replication is followed by two rounds of chromosome segregation, called meiosis I and meiosis II. At meiosis I, homologous chromosomes recombine and then segregate to opposite poles, while the sister chromatids segregate from each other at meoisis II. In vertebrates, immature oocytes are arrested at the PI (prophase of meiosis I). The resumption of meiosis is stimulated by progesterone, which carries the oocyte through two consecutive M-phases (MI and MII) to a second arrest at MII. The key activity driving meiotic progression is the MPF (maturation-promoting factor), a heterodimer of CDC2 (cell division cycle 2 kinase) and cyclin B. In PI-arrested oocytes, MPF is initially inactive and is activated by the dual-specificity CDC25C phosphatase as the result of new synthesis of Mos induced by progesterone. MPF activation mediates the transition from the PI arrest to MI. The subsequent decrease in MPF levels, required to exit from MI into interkinesis, is induced by a negative feedback loop, where CDC2 brings about the activation of the APC (anaphase-promoting complex), which mediates destruction of cyclin B. Re-activation of MPF for MII requires re-accumulation of high levels of cyclin B as well as the inactivation of the APC by newly synthesized Emi2 and other components of the CSF (cytostatic factor), such as cyclin E or high levels of Mos. CSF antagonizes the ubiquitin ligase activity of the APC, preventing cyclin B destruction and meiotic exit until fertilization occurs. Fertilization triggers a transient increase in cytosolic free Ca2+, which leads to CSF inactivation and cyclin B destruction through the APC. Then eggs are released from MII into the first embryonic cell cycle.

Interactions and regulation (reference wiring, genes placed by orthology)
Key: -> activation, -| inhibition, => induced expression, =| repressed expression, --- binding, -+- dissociation, ..> indirect effect, -/- lost interaction, ... state change.
INS -> IGF1R
IGF1 -> IGF1R
Progesterone is linked to AURKA (relation type not given)
AURKA -> CPEB3 group (CPEB3, CPEB1, CPEB2, CPEB4) (phosphorylation)
PLK1 -> CPEB3 group (phosphorylation)
MOS -> MAP2K1 (phosphorylation)
MAP2K1 -> MAPK1 (phosphorylation)
MAPK1 -> RPS6KA6 group (RPS6KA6, RPS6KA3, RPS6KA2, RPS6KA1) (phosphorylation)
RPS6KA6 group -> BUB1 (phosphorylation)
BUB1 -> MAD2L1/MAD1L1/MAD2L2
BUB1 ..> SGO1
MAD2L1/MAD1L1/MAD2L2 -| ANAPC1 group (ANAPC1, ANAPC2, CDC27, ANAPC4, ANAPC5, CDC16, ANAPC7, CDC23, ANAPC10, ANAPC15, ANAPC16) (phosphorylation)
SGO1 --- the complex of PPP2R5A group (PPP2R5A, PPP2R5D, PPP2R5E, PPP2R5C) + PPP2CB/PPP2CA
CALML4 group (CALML4, CALM2, CALM1, 104309499 [CALM]) -> PPP3CB group (PPP3CB, PPP3CC, PPP3CA, PPP3R1); CAMK2D/CAMK2G/CAMK2A
PPP3CB group -> the complex of ANAPC1 group + CDC20 (dephosphorylation)
the complex of ANAPC1 group + CDC20 -| PTTG1 (ubiquitination)
CAMK2D/CAMK2G/CAMK2A -| FBXO43 (phosphorylation)
FBXO43 -| CDC20
the complex of CUL1/SKP1 + FBXW11/BTRC -| FBXO5
FBXO5 -| CDC20
the complex of CUL1/SKP1 + FBXW11/BTRC -| FBXO43
CCNE2/CCNE1 -| ANAPC1 group (phosphorylation)
PPP2CB/PPP2CA -> FBXO43 (dephosphorylation)
PLK1 -| FBXO43 (phosphorylation)
the complex of CUL1/SKP1 + FBXW11/BTRC -| FBXO43
the complex of ANAPC1 group + CDC20 -| CCNB2 (ubiquitination)
the complex of CDK1 + CCNB2 -> SLK; CPEB3 group (phosphorylation)
SLK -> PLK1 (phosphorylation)
the complex of ANAPC1 group + CDC20 -| CCNB2; PTTG1 (ubiquitination)
CDK1 -| FBXO43 (phosphorylation)

Genes
INS (104305807): insulin [K04526]
IGF1 (104296561): insulin-like growth factor I [K05459]
IGF1R (104298885): insulin-like growth factor 1 receptor isoform X1 [K05087; EC 2.7.10.1]
ADCY1 (104298308): adenylate cyclase type 1 [K08041; EC 4.6.1.1]
ADCY2 (104299276): adenylate cyclase type 2 [K08042; EC 4.6.1.1]
ADCY3 (104306755): adenylate cyclase type 3 [K08043; EC 4.6.1.1]
ADCY5 (104309833): LOW QUALITY PROTEIN: adenylate cyclase type 5 [K08045; EC 4.6.1.1]
ADCY7 (104303154): adenylate cyclase type 7 [K08047; EC 4.6.1.1]
ADCY8 (104302935): adenylate cyclase type 8 [K08048; EC 4.6.1.1]
ADCY9 (104300295): adenylate cyclase type 9 [K08049; EC 4.6.1.1]
PRKACB (104300085): cAMP-dependent protein kinase catalytic subunit beta isoform X1 [K04345; EC 2.7.11.11]
AURKA (104302687): LOW QUALITY PROTEIN: aurora kinase A [K11481; EC 2.7.11.1]
CPEB3 (104297750): cytoplasmic polyadenylation element-binding protein 3 [K02602]
CPEB1 (104298377): cytoplasmic polyadenylation element-binding protein 1 isoform X1 [K02602]
CPEB2 (104300466): cytoplasmic polyadenylation element-binding protein 2 [K02602]
CPEB4 (104303939): cytoplasmic polyadenylation element-binding protein 4 [K02602]
MOS (104303485): proto-oncogene serine/threonine-protein kinase mos [K04367; EC 2.7.11.1]
MAP2K1 (104303271): dual specificity mitogen-activated protein kinase kinase 1 [K04368; EC 2.7.12.2]
MAPK1 (104309647): mitogen-activated protein kinase 1 [K04371; EC 2.7.11.24]
RPS6KA6 (104297002): ribosomal protein S6 kinase alpha-6 [K04373; EC 2.7.11.1]
RPS6KA3 (104300481): ribosomal protein S6 kinase alpha-3 [K04373; EC 2.7.11.1]
RPS6KA2 (104305495): ribosomal protein S6 kinase alpha-2 [K04373; EC 2.7.11.1]
RPS6KA1 (104307507): ribosomal protein S6 kinase alpha-1 [K04373; EC 2.7.11.1]
YWHAZ (104298122): 14-3-3 protein zeta/delta [K16197]
YWHAB (104308987): 14-3-3 protein beta/alpha [K16197]
YWHAE (104302758): 14-3-3 protein epsilon [K06630]
YWHAG (104305065): 14-3-3 protein gamma [K16198]
YWHAH (104309692): 14-3-3 protein eta [K16198]
SPDYA (104305042): speedy protein A [K08694]
CDK1 (104305262): cyclin-dependent kinase 1 [K02087; EC 2.7.11.22, 2.7.11.23]
MAPK12 (104297424): mitogen-activated protein kinase 12 [K04441; EC 2.7.11.24]
MAPK11 (104297425): mitogen-activated protein kinase 11 [K04441; EC 2.7.11.24]
MAPK14 (104302149): mitogen-activated protein kinase 14 isoform X1 [K04441; EC 2.7.11.24]
MAPK13 (104302150): mitogen-activated protein kinase 13 [K04441; EC 2.7.11.24]
PPP1CB (104303711): serine/threonine-protein phosphatase PP1-beta catalytic subunit [K06269; EC 3.1.3.16]
PPP1CC (104308483): LOW QUALITY PROTEIN: serine/threonine-protein phosphatase PP1-gamma catalytic subunit [K06269; EC 3.1.3.16]
SLK (104307106): STE20-like serine/threonine-protein kinase [K08836; EC 2.7.11.1]
PLK1 (104306923): serine/threonine-protein kinase PLK1 [K06631; EC 2.7.11.21]
CCNB2 (104309872): G2/mitotic-specific cyclin-B2 [K21770]
CUL1 (104298260): cullin-1 [K03347]
SKP1 (104309583): S-phase kinase-associated protein 1 [K03094]
FBXW11 (104301877): F-box/WD repeat-containing protein 11 [K03362]
BTRC (104307089): F-box/WD repeat-containing protein 1A [K03362]
FBXO5 (104306245): F-box only protein 5 [K10292]
ANAPC1 (104301680): anaphase-promoting complex subunit 1 [K03348]
ANAPC2 (104296974): anaphase-promoting complex subunit 2 [K03349]
CDC27 (104309219): LOW QUALITY PROTEIN: cell division cycle protein 27 homolog [K03350]
ANAPC4 (104304193): anaphase-promoting complex subunit 4 [K03351]
ANAPC5 (104308398): LOW QUALITY PROTEIN: anaphase-promoting complex subunit 5 [K03352]
CDC16 (104298635): cell division cycle protein 16 homolog [K03353]
ANAPC7 (104308393): anaphase-promoting complex subunit 7 [K03354]
CDC23 (104301858): cell division cycle protein 23 homolog [K03355]
ANAPC10 (104296882): anaphase-promoting complex subunit 10 [K03357]
ANAPC15 (104298357): anaphase-promoting complex subunit 15 [K25228]
ANAPC16 (104298560): anaphase-promoting complex subunit 16 isoform X1 [K25229]
CDC20 (104301547): cell division cycle protein 20 homolog [K03363]
FBXO43 (104298127): F-box only protein 43 [K10318]
PTTG1 (104304031): securin [K06635]
SMC1B (104297309): structural maintenance of chromosomes protein 1B [K06636]
SMC1A (104309095): structural maintenance of chromosomes protein 1A [K06636]
SMC3 (104307115): structural maintenance of chromosomes protein 3 [K06669]
BUB1 (104301677): LOW QUALITY PROTEIN: mitotic checkpoint serine/threonine-protein kinase BUB1 [K02178; EC 2.7.11.1]
MAD2L1 (104310347): mitotic spindle assembly checkpoint protein MAD2A [K02537]
MAD2L2 (104305842): mitotic spindle assembly checkpoint protein MAD2B [K13728]
MAD1L1 (104297179): mitotic spindle assembly checkpoint protein MAD1 [K06679]
CCNE2 (104302428): G1/S-specific cyclin-E2 isoform X1 [K06626]
CCNE1 (104307832): G1/S-specific cyclin-E1 [K06626]
SGO1 (104303104): shugoshin-like 1 [K11580]
PPP2R5A (104297576): serine/threonine-protein phosphatase 2A 56 kDa regulatory subunit alpha isoform [K11584]
PPP2R5D (104300903): serine/threonine-protein phosphatase 2A 56 kDa regulatory subunit delta isoform [K11584]
PPP2R5E (104303068): serine/threonine-protein phosphatase 2A 56 kDa regulatory subunit epsilon isoform isoform X1 [K11584]
PPP2R5C (104304348): serine/threonine-protein phosphatase 2A 56 kDa regulatory subunit gamma isoform [K11584]
PPP2CB (104296190): serine/threonine-protein phosphatase 2A catalytic subunit beta isoform [K04382; EC 3.1.3.16]
PPP2CA (104310152): serine/threonine-protein phosphatase 2A catalytic subunit alpha isoform [K04382; EC 3.1.3.16]
PLCZ1 (104302308): 1-phosphatidylinositol 4,5-bisphosphate phosphodiesterase zeta-1 [K05861; EC 3.1.4.11]
ITPR1 (104309249): LOW QUALITY PROTEIN: inositol 1,4,5-trisphosphate receptor type 1 [K04958]
ITPR2 (104305160): inositol 1,4,5-trisphosphate receptor type 2 [K04959]
ITPR3 (104305385): inositol 1,4,5-trisphosphate receptor type 3 [K04960]
CALML4 (104303313): calmodulin-like protein 4 [K02183]
CALM2 (104303710): calmodulin isoform X1 [K02183]
CALM1 (104304115): LOW QUALITY PROTEIN: calmodulin [K02183]
104309499: EF-hand calcium-binding domain-containing protein 2-like [K02183]
PPP3CB (104297681): serine/threonine-protein phosphatase 2B catalytic subunit beta isoform isoform X1 [K04348; EC 3.1.3.16]
PPP3CC (104304311): serine/threonine-protein phosphatase 2B catalytic subunit gamma isoform [K04348; EC 3.1.3.16]
PPP3CA (104307773): LOW QUALITY PROTEIN: serine/threonine-protein phosphatase 2B catalytic subunit alpha isoform [K04348; EC 3.1.3.16]
PPP3R1 (104300961): calcineurin subunit B type 1 [K06268]
CAMK2D (104296204): calcium/calmodulin-dependent protein kinase type II subunit delta [K04515; EC 2.7.11.17]
CAMK2G (104297670): calcium/calmodulin-dependent protein kinase type II subunit gamma [K04515; EC 2.7.11.17]
CAMK2A (104310021): calcium/calmodulin-dependent protein kinase type II subunit alpha isoform X1 [K04515; EC 2.7.11.17]
